Organism: Micrococcus luteus NCTC 2665, genome GCF_000023205.1 (Actinomycetota); 4 of 10 orthologous groups of one pathway present.

- AcoB, Pyruvate/2-oxoglutarate/acetoin dehydrogenase complex, dehydrogenase (E1) component, beta subunit (COG0022; EC 1.2.4.1): MLUT_RS14950 (WP_043055195.1, 351 aa), MLUT_RS20385 (WP_010080328.1, 349 aa)
  N(6)-[(R)-lipoyl]-L-lysyl-[protein] + pyruvate + H(+) = N(6)-[(R)-S(8)-acetyldihydrolipoyl]-L-lysyl-[protein] + CO2
- AceF, Pyruvate/2-oxoglutarate dehydrogenase complex, dihydrolipoamide acyltransferase (E2) component (COG0508; EC 2.3.1.12): MLUT_RS14955 (WP_012750788.1, 479 aa), MLUT_RS15395 (WP_012750803.1, 1236 aa), MLUT_RS18175 (WP_010078528.1, 609 aa), MLUT_RS20380 (WP_012751052.1, 496 aa)
  N(6)-[(R)-dihydrolipoyl]-L-lysyl-[protein] + acetyl-CoA = N(6)-[(R)-S(8)-acetyldihydrolipoyl]-L-lysyl-[protein] + CoA
- AcoA, TPP-dependent pyruvate or acetoin dehydrogenase subunit alpha (COG1071; EC 1.2.4.1): MLUT_RS14945 (WP_010079152.1, 384 aa), MLUT_RS20390 (WP_010080327.1, 400 aa)
  N(6)-[(R)-lipoyl]-L-lysyl-[protein] + pyruvate + H(+) = N(6)-[(R)-S(8)-acetyldihydrolipoyl]-L-lysyl-[protein] + CO2
- AceE, Pyruvate dehydrogenase complex, dehydrogenase (E1) component (COG2609; EC 1.2.4.1): MLUT_RS16195 (WP_010078902.1, 914 aa)
  N(6)-[(R)-lipoyl]-L-lysyl-[protein] + pyruvate + H(+) = N(6)-[(R)-S(8)-acetyldihydrolipoyl]-L-lysyl-[protein] + CO2
Not found in this genome: PorA (COG0674), PorB (COG1013), PorG (COG1014), PorD (COG1144), PflD (COG1882), PDC1 (COG3961)

Pathway or system: Pyruvate oxidation.
